A KEGG organism pathway
Organism: Equus przewalskii (Przewalski's horse) (Eukaryotes > Animals > Mammals > Perissodactyla)
Genes are placed on KEGG's reference pathway by orthology. The organism may not use every step.

## Interactions and regulation (reference wiring, genes placed by orthology)
  WNT1 group (WNT1, WNT2B, WNT2, WNT3, WNT3A, WNT4, WNT5B, WNT5A, WNT6, WNT7A, WNT7B, WNT8B, WNT8A, WNT9B, WNT9A, WNT10B, WNT10A, WNT11, WNT16) activates FZD1 group (FZD1, FZD7, FZD2, FZD3, FZD4, FZD5, FZD8, FZD6, FZD10, FZD9).
  FZD1 group activates DVL1/DVL3/DVL2.
  DVL1/DVL3/DVL2 inhibits GSK3B.
  The complex of GSK3B + AXIN1/AXIN2 + APC2/APC inhibits CTNNB1.
  The complex of PARD6A/PARD6G/PARD6B + PRKCI/PRKCZ + CDC42 + PARD3 binds the complex of MAGI1 + PTEN.
  UBE3A inhibits the complex of CRB3 + PATJ + PALS1, the complex of MAGI1 + PTEN and the complex of SCRIB + DLG1 group (DLG1, DLG2, DLG3, 103540999 [DLG3]) + LLGL2/LLGL1.
  TLR3 activates TICAM1.
  TICAM1 activates TRAF3.
  TRAF3 activates the complex of IKBKE + TBK1.
  The complex of IKBKE + TBK1 activates IRF3.
  IRF3 induces expression of IFNB1/103563147 [IFNB]/103563150 [IFNB].
  UBE3A activates CTNNB1.
  CTNNB1 binds TERT.
  TERT binds TCF7/TCF7L1/TCF7L2.
  CREBBP/EP300 activates TP53.
  TADA3 activates TP53.
  VWF group (VWF, THBS1, THBS2, THBS3, THBS4, COMP, FN1, COL1A1, COL1A2, COL2A1, COL4A6, COL4A3, COL4A4, COL4A2, COL4A1, COL4A5, COL6A6, COL6A5, COL6A3, COL6A1, COL6A2, COL9A1, COL9A2, COL9A3, LAMA2, LAMA1, LAMA5, LAMA3, LAMA4, LAMB1, LAMB2, LAMB3, LAMB4, LAMC1, LAMC2, LAMC3, CHAD, RELN, SPP1, VTN, TNN, TNR, TNC, TNXB, IBSP, 103550800 [COL6A], 103565717 [LAMA3_5], 103560052 [RELN]) activates the complex of ITGA1 group (ITGA1, ITGA2, ITGA2B, ITGA3, ITGA4, ITGA5, ITGA6, ITGA7, ITGA8, ITGA9, ITGA10, ITGA11, ITGAV) + ITGB1 group (ITGB1, ITGB3, ITGB4, ITGB5, ITGB6, ITGB7, ITGB8) + PTK2.
  TNF activates TNFRSF1A.
  FASLG activates FAS.
  FAS activates FADD.
  FADD activates CASP8.
  CASP8 activates CASP3.
  TRADD activates FADD.
  PTK2 activates PXN.
  PTEN inhibits Phosphatidylinositol-3,4,5-trisphosphate.
  Phosphatidylinositol-3,4,5-trisphosphate activates AKT1/AKT3/AKT2.
  AKT1/AKT3/AKT2 inhibits the complex of TSC1 + TSC2 and FOXO1.
  AKT1/AKT3/AKT2 inhibits BAD and GSK3B by phosphorylation.
  AKT1/AKT3/AKT2 activates IKBKG/CHUK/IKBKB and MDM2 by phosphorylation.
  AKT1/AKT3/AKT2 indirectly activates VEGFA.
  The complex of TSC1 + TSC2 inhibits RHEB.
  RHEB activates MTOR.
  MTOR activates RPS6KB2/RPS6KB1 by phosphorylation.
  MTOR inhibits EIF4EBP1 by phosphorylation.
  IKBKG/CHUK/IKBKB indirectly activates NFKB1/RELA.
  GSK3B inhibits CCND1 by phosphorylation.
  FOXO1 induces expression of CDKN1B and CDKN1A.
  CDKN1A inhibits the complex of CDK2 + CCNE1/CCNE2.
  The complex of CDK2 + CCNE1/CCNE2 activates RB1/RBL1/RBL2.
  RB1/RBL1/RBL2 dissociates from E2F1.
  E2F1 induces expression of CCNA2/CCNA1 and CCNE1/CCNE2.
  CDKN1B inhibits the complex of CDK4/CDK6 + CCND1/CCND2/CCND3 and the complex of CDK2 + CCNE1/CCNE2.
  The complex of CDK4/CDK6 + CCND1/CCND2/CCND3 activates RB1/RBL1/RBL2.
  MDM2 inhibits TP53.
  UBE3A inhibits the complex of TSC1 + TSC2 by phosphorylation.
  PPP2CA group (PPP2CA, PPP2CB, PPP2R1B, PPP2R1A, PPP2R2B, PPP2R2D, PPP2R2A, PPP2R2C, PPP2R3B, PPP2R3C, PPP2R3A, PPP2R5D, PPP2R5E, PPP2R5A, PPP2R5C, PPP2R5B) inhibits AKT1/AKT3/AKT2.
  UBE3A inhibits TP53.
  TP53 induces expression of CDKN1B and CDKN1A.
  PSMC1 activates RB1/RBL1/RBL2.
  PDGFRB activates PIK3CD group (PIK3CD, PIK3CB, PIK3CA, PIK3R1, PIK3R3, PIK3R2, 103554655 [PIK3CA_B_D]) and GRB2.
  PIK3CD group activates Phosphatidylinositol-3,4,5-trisphosphate.
  GRB2 activates SOS1/SOS2.
  SOS1/SOS2 activates HRAS group (HRAS, KRAS, NRAS, 139085032 [KRAS]).
  HRAS group activates RAF1.
  RAF1 activates MAP2K1/MAP2K2 by phosphorylation.
  MAP2K1/MAP2K2 activates MAPK3/MAPK1 by phosphorylation.
  EGF activates EGFR.
  EGFR activates GRB2.
  EGFR induces expression of PTGS2.
  EGFR indirectly activates PIK3CD group.
  PTGS2 activates Prostaglandin E2.
  ATP6V1A group (ATP6V1A, ATP6V1B2, ATP6V1B1, ATP6V1C2, ATP6V1C1, ATP6V1D, ATP6V1E1, ATP6V1E2, ATP6V1F, ATP6V1G3, ATP6V1G1, ATP6V1G2, ATP6V1H, ATP6V0A2, ATP6V0A1, TCIRG1, ATP6V0A4, ATP6V0D1, ATP6V0D2, ATP6V0E1, ATP6V0E2, ATP6V0C, ATP6V0B, ATP6AP1, 103548365 [ATPeV1G], 103561720 [ATPeV0C]) inhibits EGFR.
  UBE3A inhibits NFX1.
  NFX1 represses expression of TERT.
  The complex of HDAC1/HDAC2 + CHD4 inhibits IRF1.
  IRF1 induces expression of IFNB1/103563147 [IFNB]/103563150 [IFNB].
  Prostaglandin E2 activates PTGER4.
  PTGER4 activates 103547036 [GNAS]/103565402 [GNAS].
  103547036 [GNAS]/103565402 [GNAS] indirectly activates 3',5'-Cyclic AMP.
  3',5'-Cyclic AMP activates PRKACB/PRKACA.
  PRKACB/PRKACA activates CREB1 group (CREB1, CREB3L3, CREB3L4, CREB3, CREB3L2, CREB3L1, CREB5).
  PRKACB/PRKACA inhibits BAX by phosphorylation.
  CREB1 group induces expression of PTGER4.
  IFNB1 group (IFNB1, 103544584 [IFNA], 103558747 [IFNA], 103558748 [IFNA], 103558749 [IFNA], 103558750 [IFNA], 103563152 [IFNA], 103563154 [IFNA], 103567855 [IFNA], 139078371 [IFNA], 139078428 [IFNA], 139078534 [IFNA], 139078706 [IFNA], 103563147 [IFNB], 103563150 [IFNB]) activates the complex of IFNAR1 + IFNAR2.
  The complex of IFNAR1 + IFNAR2 activates STAT2.
  The complex of IFNAR1 + IFNAR2 binds JAK1 and TYK2.
  STAT2 binds STAT1.
  STAT1 binds STAT2.
  IRF9 binds the complex of STAT1 + STAT2.
  The complex of STAT1 + STAT2 induces expression of EIF2AK2, MX2/MX1 and ISG15.
  JAG1 activates NOTCH1 group (NOTCH1, NOTCH2, NOTCH3, NOTCH4).
  RFNG/LFNG/MFNG inhibits NOTCH1 group.
  The complex of NFX1 + PSEN1 indirectly induces expression of NOTCH1 group.
  The complex of NOTCH1 group + RBPJ/RBPJL + MAML3/MAML2/MAML1 induces expression of HES1 group (HES1, HES6, HES2, HES7, HES3, HES5) and HEY1/HEYL/HEY2.

## Genes
  WNT2B (103541803): Wnt family member 2B [K00182]
  WNT2 (103550603): Wnt family member 2 [K00182]
  WNT3 (103552917): Wnt family member 3 [K00312]
  WNT3A (103565876): Wnt family member 3A [K00312]
  WNT4 (103558485): Wnt family member 4 [K00408]
  WNT5B (103543266): protein Wnt-5b-like [K00444]
  WNT5B (103555816): Wnt family member 5B [K00444]
  WNT5A (103565849): Wnt family member 5A [K00444]
  WNT6 (103567913): Wnt family member 6 [K00445]
  WNT7A (103556791): Wnt family member 7A [K00572]
  WNT7B (103558099): Wnt family member 7B [K00572]
  WNT8B (103562517): Wnt family member 8B [K00714]
  WNT8A (103563555): Wnt family member 8A [K00714]
  PKM (103555474): pyruvate kinase, muscle [K00873; EC 2.7.1.40]
  PIK3CD (103549076): phosphatidylinositol-4,5-bisphosphate 3-kinase catalytic subunit delta [K00922; EC 2.7.1.153]
  PIK3CB (103550588): phosphatidylinositol 4,5-bisphosphate 3-kinase catalytic subunit beta isoform [K00922; EC 2.7.1.153]
  PIK3CA (103552150): phosphatidylinositol-4,5-bisphosphate 3-kinase catalytic subunit alpha [K00922; EC 2.7.1.153]
  103554655: phosphatidylinositol 4 [K00922; EC 2.7.1.153]
  WNT9B (103554698): Wnt family member 9B [K01064]
  WNT9A (103565875): Wnt family member 9A [K01064]
  PTEN (103561454): phosphatase and tensin homolog [K01110; EC 3.1.3.16, 3.1.3.48, 3.1.3.67]
  WNT10B (103552222): Wnt family member 10B [K01357]
  WNT10A (103567916): Wnt family member 10A [K01357]
  WNT11 (103548228): Wnt family member 11 [K01384]
  WNT16 (103564131): Wnt family member 16 [K01558]
  APC2 (103544756): adenomatous polyposis coli protein 2 isoform X1 [K02085]
  APC (103561228): APC, WNT signaling pathway regulator [K02085]
  CDK4 (103553644): cyclin dependent kinase 4 [K02089; EC 2.7.11.22]
  CDK6 (103549196): cyclin dependent kinase 6 [K02091; EC 2.7.11.22]
  CTNNB1 (103552888): catenin beta 1 [K02105]
  ATP6V1H (103567788): ATPase H+ transporting V1 subunit H [K02144]
  ATP6V1A (103552845): ATPase H+ transporting V1 subunit [K02145; EC 7.1.2.2]
  ATP6V0D1 (103542463): ATPase H+ transporting V0 subunit d1 [K02146]
  ATP6V0D2 (103567953): ATPase H+ transporting V0 subunit d2 [K02146]
  ATP6V1B2 (103561145): ATPase H+ transporting V1 subunit B2 [K02147]
  ATP6V1B1 (103564546): ATPase H+ transporting V1 subunit B1 [K02147]
  ATP6V1C2 (103557399): ATPase H+ transporting V1 subunit C2 [K02148]
  ATP6V1C1 (103565093): ATPase H+ transporting V1 subunit C1 [K02148]
  ATP6V1D (103562306): ATPase H+ transporting V1 subunit [K02149]
  ATP6V1E1 (103559200): ATPase H+ transporting V1 subunit E1 [K02150]
  ATP6V1E2 (103565438): ATPase H+ transporting V1 subunit E2 [K02150]
  ATP6V1F (103544817): ATPase H+ transporting V1 subunit F [K02151]
  103548365: V-type proton ATPase subunit G 3-like [K02152]
  ATP6V1G3 (103556374): ATPase H+ transporting V1 subunit G3 [K02152]
  ATP6V1G1 (103561344): ATPase H+ transporting V1 subunit G1 [K02152]
  ATP6V1G2 (103562465): ATPase H+ transporting V1 subunit G2 [K02152]
  ATP6V0E1 (103542955): ATPase H+ transporting V0 subunit e1 [K02153]
  ATP6V0E2 (139082939): V-type H+-transporting ATPase subunit e [K02153]
  ATP6V0A2 (103549891): ATPase H+ transporting V0 subunit a2 [K02154]
  ATP6V0A1 (103550363): ATPase H+ transporting V0 subunit a1 [K02154]
  TCIRG1 (103551282): V-type proton ATPase 116 kDa subunit a 3 isoform X1 [K02154]
  ATP6V0A4 (103559330): ATPase H+ transporting V0 subunit a4 [K02154]
  ATP6V0C (103551640): ATPase H+ transporting V0 subunit c [K02155]
  103561720: V-type proton ATPase 16 kDa proteolipid subunit [K02155]
  AXIN1 (103564115): axin 1 [K02157]
  BAD (103542187): BCL2 associated agonist of cell death [K02158]
  BAX (103553312): BCL2 associated X, apoptosis regulator [K02159]
  CASP3 (103549132): caspase 3 [K02187; EC 3.4.22.56]
  CDK2 (103560212): cyclin dependent kinase 2 [K02206; EC 2.7.11.22]
  FZD2 (103551209): frizzled class receptor 2 [K02235]
  FZD3 (103567492): frizzled class receptor 3 [K02329]
  DVL1 (103542807): dishevelled segment polarity protein 1 [K02353]
  DVL3 (103554749): dishevelled segment polarity protein 3 [K02353]
  DVL2 (103557742): dishevelled segment polarity protein 2 [K02353]
  FZD4 (103564599): frizzled class receptor 4 [K02354]
  FADD (103566999): Fas associated via death domain [K02373]
  FZD5 (103548916): frizzled class receptor 5 [K02375]
  FZD8 (139080555): frizzled-8 [K02375]
  FZD6 (103565119): frizzled class receptor 6 [K02376]
  FZD1 (103560190): frizzled class receptor 1 [K02432]
  FZD7 (103567476): frizzled class receptor 7 [K02432]
  NFKB1 (103556719): nuclear factor kappa [K02580]
  NOTCH1 (103565355): notch 1 [K02599]
  TCF7 (103543120): transcription factor 7 (T-cell specific, HMG-box) [K02620]
  PIK3R1 (103548220): phosphoinositide-3-kinase regulatory subunit 1 [K02649]
  PIK3R3 (103551868): phosphoinositide-3-kinase regulatory subunit 3 [K02649]
  PIK3R2 (103561550): phosphoinositide-3-kinase regulatory subunit 2 [K02649]
  HRAS (103567332): HRas proto-oncogene, GTPase [K02833]
  FZD10 (103548763): frizzled class receptor 10 [K02842]
  FZD9 (103566121): frizzled class receptor 9 [K02842]
  PSMC1 (103549903): proteasome 26S subunit, ATPase 1 [K03062]
  GSK3B (103547424): glycogen synthase kinase 3 beta [K03083; EC 2.7.11.26]
  SOS1 (103553088): SOS Ras/Rac guanine nucleotide exchange factor 1 [K03099]
  SOS2 (103556123): SOS Ras/Rho guanine nucleotide exchange factor 2 [K03099]
  103558053: TATA-box-binding protein-like [K03120]
  TBPL1 (103561390): TATA-box binding protein like 1 [K03120]
  TBPL2 (103561928): TATA-box binding protein like 2 [K03120]
  TBP (103564699): TATA-box binding protein [K03120]
  TNF (103562469): tumor necrosis factor [K03156]
  TNFRSF1A (103546993): TNF receptor superfamily member 1A [K03158]
  TRADD (103542683): TNFRSF1A associated via death domain [K03171]
  TRAF3 (103563515): TNF receptor associated factor 3 [K03174]
  WNT1 (103552200): Wnt family member 1 [K03209]
  PPP2R1B (103555607): protein phosphatase 2 scaffold subunit Abeta [K03456]
  PPP2R1A (103564670): protein phosphatase 2 scaffold subunit Aalpha [K03456]
  ATP6V0B (103548279): ATPase H+ transporting V0 subunit b [K03661]
  ATP6AP1 (103544129): ATPase H+ transporting accessory protein 1 [K03662]
  VWF (103546989): von Willebrand factor [K03900]
  PARD3 (103555589): par-3 family cell polarity regulator [K04237]
  PTGER4 (103555147): prostaglandin E receptor 4 [K04261]
  PRKACB (103557289): protein kinase cAMP-activated catalytic subunit beta [K04345; EC 2.7.11.11]
  PRKACA (103565953): protein kinase cAMP-activated catalytic subunit alpha [K04345; EC 2.7.11.11]
  PPP2R2B (103546964): protein phosphatase 2 regulatory subunit Bbeta [K04354]
  PPP2R2D (103548628): protein phosphatase 2 regulatory subunit Bdelta [K04354]
  PPP2R2A (103559125): protein phosphatase 2 regulatory subunit Balpha [K04354]
  PPP2R2C (103561815): serine/threonine-protein phosphatase 2A 55 kDa regulatory subunit [K04354]
  EGF (103543333): pro-epidermal growth factor-like [K04357]
  EGFR (103560128): epidermal growth factor receptor [K04361; EC 2.7.10.1]
  GRB2 (103546580): growth factor receptor bound protein 2 [K04364]
  RAF1 (103554541): Raf-1 proto-oncogene, serine/threonine kinase [K04366; EC 2.7.11.1]
  MAP2K1 (103549630): mitogen-activated protein kinase kinase 1 [K04368; EC 2.7.12.2]
  MAP2K2 (103543290): dual specificity mitogen-activated protein kinase kinase 2-like [K04369; EC 2.7.12.2]
  MAPK3 (103547261): mitogen-activated protein kinase 3 [K04371; EC 2.7.11.24]
  MAPK1 (103562408): mitogen-activated protein kinase 1 [K04371; EC 2.7.11.24]
  PPP2CA (103543523): protein phosphatase 2 catalytic subunit alpha [K04382; EC 3.1.3.16]
  PPP2CB (103565579): protein phosphatase 2 catalytic subunit beta [K04382; EC 3.1.3.16]
  AXIN2 (103553492): axin 2 [K04385]
  FASLG (103554252): Fas ligand [K04389]
  FAS (103558124): Fas cell surface death receptor [K04390]
  CDC42 (103558482): cell division cycle 42 [K04393]
  CASP8 (103565685): caspase 8 [K04398; EC 3.4.22.61]
  TP53 (103557703): tumor protein p53 [K04451]
  AKT1 (103540249): AKT serine/threonine kinase 1 [K04456; EC 2.7.11.1]
  AKT3 (103555421): AKT serine/threonine kinase 3 [K04456; EC 2.7.11.1]
  AKT2 (103560497): AKT serine/threonine kinase 2 [K04456; EC 2.7.11.1]
  CHUK (103567228): conserved helix-loop-helix ubiquitous kinase [K04467; EC 2.7.11.10]
  TCF7L1 (103548276): transcription factor 7 like 1 [K04490]
  TCF7L2 (103564289): transcription factor 7 like 2 [K04491]
  CREBBP (103553025): CREB binding protein [K04498; EC 2.3.1.48]
  EP300 (103556116): E1A binding protein p300 [K04498; EC 2.3.1.48]
  CCND1 (103542876): G1/S-specific cyclin-D1 [K04503]
  PSEN1 (103567122): presenilin 1 [K04505; EC 3.4.23.-]
  103547036: neuroendocrine secretory protein 55 [K04632]
  103565402: guanine nucleotide-binding protein G(s) subunit alpha [K04632]
  THBS2 (103546470): thrombospondin 2 [K04659]
  THBS3 (103552847): thrombospondin 3 [K04659]
  THBS4 (103556665): thrombospondin 4 [K04659]
  COMP (103565076): cartilage oligomeric matrix protein [K04659]
  RBL1 (103560902): RB transcriptional corepressor like 1 [K04681]
  RPS6KB2 (103559935): ribosomal protein S6 kinase B2 [K04688; EC 2.7.11.1]
  RPS6KB1 (103565282): ribosomal protein S6 kinase B1 [K04688; EC 2.7.11.1]
  IRF9 (103564029): interferon regulatory factor 9 [K04693]
  ATM (103561090): ATM serine/threonine kinase [K04728; EC 2.7.11.1]
  RELA (103543692): RELA proto-oncogene, NF-kB subunit [K04735]
  PDGFRB (103549125): platelet derived growth factor receptor beta [K05089; EC 2.7.10.1]
  IFNAR1 (103549120): interferon alpha and beta receptor subunit 1 [K05130]
  IFNAR2 (103549136): interferon alpha and beta receptor subunit 2 [K05131]
  TLR3 (103558001): toll like receptor 3 [K05401]
  TBK1 (103557811): TANK binding kinase 1 [K05410; EC 2.7.11.10]
  IRF3 (103541756): interferon regulatory factor 3 [K05411]
  103544584: interferon alpha-14-like [K05414]
  103558747: interferon alpha-2-like [K05414]
  103558748: interferon alpha-3 [K05414]
  103558749: interferon alpha-6-like [K05414]
  103558750: interferon alpha-2 [K05414]
  103563152: interferon alpha-2-like [K05414]
  103563154: interferon alpha-2-like [K05414]
  103567855: interferon alpha-1-like [K05414]
  139078371: interferon alpha-2-like [K05414]
  139078428: interferon alpha-2-like [K05414]
  139078534: interferon alpha-3 [K05414]
  139078706: interferon alpha-2-like [K05414]
  103563147: interferon beta-like [K05415]
  IFNB1 (103563148): interferon beta [K05415]
  103563150: interferon beta-like [K05415]
  VEGFA (103548136): vascular endothelial growth factor [K05448]
  MAGI1 (103559161): membrane associated guanylate kinase, WW and PDZ domain containing 1 [K05631]
  LAMC1 (103552121): laminin subunit gamma 1 [K05635]
  LAMB1 (103567994): laminin subunit beta 1 [K05636]
  LAMA2 (103552993): laminin subunit alpha 2 [K05637]
  LAMA1 (103564595): laminin subunit alpha 1 [K05637]
  FN1 (103563053): fibronectin 1 [K05717]
  ITGB1 (103565316): integrin subunit beta 1 [K05719]
  PTK2 (103561848): protein tyrosine kinase 2 [K05725; EC 2.7.10.2]
  PXN (103540628): paxillin [K05760]
  TICAM1 (103545173): toll like receptor adaptor molecule 1 [K05842]
  CREB1 (103548908): cAMP responsive element binding protein 1 [K05870]
  RFNG (103551123): RFNG O-fucosylpeptide 3-beta-N-acetylglucosaminyltransferase [K05948; EC 2.4.1.222]
  LFNG (103566953): LFNG O-fucosylpeptide 3-beta-N-acetylglucosaminyltransferase [K05948; EC 2.4.1.222]
  MFNG (103567118): MFNG O-fucosylpeptide 3-beta-N-acetylglucosaminyltransferase [K05948; EC 2.4.1.222]
  JAG1 (103551777): jagged 1 [K06052]
  RBPJ (103546893): recombination signal binding protein for immunoglobulin kappa J region [K06053]
  RBPJL (103557219): recombination signal binding protein for immunoglobulin kappa J region like [K06053]
  HES1 (103560632): hes family bHLH transcription factor 1 [K06054]
  HES5 (139081070): hairy and enhancer of split 5 [K06055]
  MAML3 (103551023): mastermind like transcriptional coactivator 3 [K06061]
  MAML2 (103556471): mastermind like transcriptional coactivator 2 [K06061]
  MAML1 (103560011): mastermind like transcriptional coactivator 1 [K06061]
  HDAC1 (103552097): histone deacetylase 1 [K06067; EC 3.5.1.98]
  HDAC2 (103561341): histone deacetylase 2 [K06067; EC 3.5.1.98]
  PRKCI (103553747): protein kinase [K06069; EC 2.7.11.13]
  CRB3 (103543908): crumbs 3 [K06090]
  PALS1 (103562305): membrane palmitoylated protein 5 [K06091]
  PATJ (103557648): PATJ, crumbs cell polarity complex component [K06092]
  PARD6A (103542562): par-6 family cell polarity regulator alpha [K06093]
  PARD6G (103553166): par-6 family cell polarity regulator gamma [K06093]
  PARD6B (103560575): par-6 family cell polarity regulator beta [K06093]
  LLGL2 (103546584): LLGL2, scribble cell polarity complex component [K06094]
  LLGL1 (103559092): LLGL1, scribble cell polarity complex component [K06094]
  COL1A1 (103549571): collagen type I alpha 1 chain [K06236]
  COL1A2 (103553631): collagen type I alpha 2 chain [K06236]
  COL4A6 (103540115): collagen alpha-6(IV) chain isoform X1 [K06237]
  COL4A3 (103547138): collagen type IV alpha 3 chain [K06237]
  COL4A4 (103547140): collagen type IV alpha 4 chain [K06237]
  COL4A2 (103556641): collagen type IV alpha 2 chain [K06237]
  COL4A1 (103556643): collagen type IV alpha 1 chain [K06237]
  COL4A5 (103559208): collagen type IV alpha 5 chain [K06237]
  COL6A6 (103550795): collagen alpha-6(VI) chain [K06238]
  COL6A5 (103550797): collagen type VI alpha 5 chain [K06238]
  103550800: collagen alpha-4(VI) chain-like [K06238]
  COL6A3 (103557612): collagen type VI alpha 3 chain [K06238]
  COL6A1 (103558411): collagen type VI alpha 1 chain [K06238]
  COL6A2 (103558413): collagen type VI alpha 2 chain [K06238]
  LAMA5 (103550984): laminin subunit alpha 5 [K06240]
  103565717: laminin subunit alpha-3-like [K06240]
  LAMA3 (103566148): laminin subunit alpha 3 [K06240]
  LAMA4 (103547537): laminin subunit alpha 4 [K06241]
  LAMB2 (103553398): laminin subunit beta 2 [K06243]
  LAMB3 (103548659): laminin subunit beta 3 [K06244]
  LAMB4 (103552450): laminin subunit beta-4-like [K06245]
  LAMC2 (103552000): laminin subunit gamma 2 [K06246]
  LAMC3 (103561038): laminin subunit gamma 3 [K06247]
  CHAD (103549559): chondroadherin [K06248]
  103560052: reelin-like [K06249; EC 3.4.21.-]
  RELN (103566810): reelin [K06249; EC 3.4.21.-]
  SPP1 (103553211): secreted phosphoprotein 1 [K06250]
  VTN (103555940): vitronectin [K06251]
  TNN (103552178): tenascin N [K06252]
  TNR (103552228): tenascin R [K06252]
  TNC (103561782): tenascin [K06252]
  TNXB (103563303): tenascin XB [K06252]
  IBSP (103565307): integrin binding sialoprotein [K06253]
  ITGA2B (103551206): integrin subunit alpha 2b [K06476]
  ITGA1 (103558069): integrin subunit alpha 1 [K06480]
  ITGA2 (103558080): integrin subunit alpha 2 [K06481]
  ITGA3 (103551055): integrin subunit alpha 3 [K06482]
  ITGA4 (103540739): integrin alpha-4 [K06483]
  ITGA5 (103563237): integrin subunit alpha 5 [K06484]
  ITGA6 (103553123): integrin subunit alpha 6 [K06485]
  ITGAV (103557856): integrin subunit alpha V [K06487]
  ITGB3 (103560746): integrin subunit beta 3 [K06493]
  ITGB4 (103546589): integrin subunit beta 4 [K06525]
  ITGA7 (103560209): integrin subunit alpha 7 [K06583]
  ITGA8 (103559616): integrin alpha-8 [K06584]
  ITGA9 (103553903): integrin subunit alpha 9 [K06585]
  ITGA10 (103556229): integrin subunit alpha 10 [K06586]
  ITGA11 (103554819): integrin subunit alpha 11 [K06587]
  ITGB5 (103547475): integrin subunit beta 5 [K06588]
  ITGB6 (103546835): integrin subunit beta 6 [K06589]
  ITGB7 (103559421): integrin subunit beta 7 [K06590]
  ITGB8 (103559760): integrin subunit beta 8 [K06591]
  RB1 (103549440): retinoblastoma-associated protein isoform X1 [K06618]
  CDKN1B (103552733): cyclin dependent kinase inhibitor 1B [K06624]
  CDKN1A (103564535): cyclin dependent kinase inhibitor 1A [K06625]
  CCNE1 (103556279): cyclin E1 [K06626]
  CCNE2 (103567628): cyclin E2 [K06626]
  CCNA2 (103559559): cyclin A2 [K06627]
  CCNA1 (103563383): cyclin A1 [K06627]
  ATR (103541038): ATR serine/threonine kinase [K06640; EC 2.7.11.1]
  MDM2 (103558340): MDM2 proto-oncogene [K06643; EC 2.3.2.27]
  103541162: class I histocompatibility antigen, Gogo-B*0102 alpha chain-like isoform X1 [K06751]
  103542270: HLA class I histocompatibility antigen [K06751]
  103542271: popy class I histocompatibility antigen [K06751]
  103543990: patr class I histocompatibility antigen [K06751]
  103544101: class I histocompatibility antigen [K06751]
  103544108: saoe class I histocompatibility antigen [K06751]
  103544263: HLA class I histocompatibility antigen [K06751]
  103544779: class I histocompatibility antigen [K06751]
  103544893: HLA class I histocompatibility antigen [K06751]
  103544915: patr class I histocompatibility antigen [K06751]
  103544987: HLA class I histocompatibility antigen [K06751]
  103545234: patr class I histocompatibility antigen, A-2 alpha chain-like isoform X1 [K06751]
  103545236: saoe class I histocompatibility antigen [K06751]
  103545593: saoe class I histocompatibility antigen [K06751]
  103545651: HLA class I histocompatibility antigen, A alpha chain-like isoform X1 [K06751]
  103545664: saoe class I histocompatibility antigen, A alpha chain-like isoform X1 [K06751]
  103545683: DLA class I histocompatibility antigen [K06751]
  103545903: DLA class I histocompatibility antigen [K06751]
  103545933: HLA class I histocompatibility antigen [K06751]
  103567269: HLA class I histocompatibility antigen [K06751]
  139077457: patr class I histocompatibility antigen, A-2 alpha chain-like [K06751]
  139077470: LOW QUALITY PROTEIN: class I histocompatibility antigen, Gogo-B*0201 alpha chain-like [K06751]
  FOXO1 (103552024): forkhead box O1 [K07201]
  MTOR (103552237): mechanistic target of rapamycin [K07203; EC 2.7.11.1]
  EIF4EBP1 (103543726): eukaryotic translation initiation factor 4E binding protein 1 [K07205]
  TSC1 (103553676): tuberous sclerosis 1 [K07206]
  TSC2 (103566788): tuberous sclerosis 2 [K07207]
  RHEB (103560520): GTP-binding protein Rheb isoform X1 [K07208]
  IKBKB (103562903): inhibitor of nuclear factor kappa [K07209; EC 2.7.11.10]
  IKBKG (103543979): NF-kappa-B essential modulator-like [K07210]
  IKBKE (103553835): inhibitor of nuclear factor kappa B kinase subunit epsilon [K07211; EC 2.7.11.10]
  KRAS (103546629): KRAS proto-oncogene, GTPase [K07827]
  139085032: GTPase KRas [K07827]
  NRAS (103552675): neuroblastoma RAS viral oncogene homolog [K07828]
  COL9A1 (103544032): collagen alpha-1(IX) chain isoform X1 [K08131]
  COL9A2 (103553566): collagen type IX alpha 2 chain [K08131]
  COL9A3 (103556870): collagen type IX alpha 3 chain [K08131]
  CSNK1A1 (103556289): casein kinase 1 alpha 1 [K08957; EC 2.7.11.1]
  CREB5 (103549491): cyclic AMP-responsive element-binding protein 5 isoform X11 [K09047]
  CREB5 (103549839): cAMP responsive element binding protein 5 [K09047]
  CREB3L3 (103545804): cyclic AMP-responsive element-binding protein 3-like protein 3 [K09048]
  CREB3L4 (103555399): cAMP responsive element binding protein 3 like 4 [K09048]
  CREB3 (103560297): cAMP responsive element binding protein 3 [K09048]
  CREB3L2 (103564266): cAMP responsive element binding protein 3 like 2 [K09048]
  CREB3L1 (103566499): cAMP responsive element binding protein 3 like 1 [K09048]
  HES6 (103559633): hairy and enhancer of split 2/6/7 [K09087]
  HES2 (103560545): hairy and enhancer of split 2/6/7 [K09087]
  HES7 (103564287): hairy and enhancer of split 2/6/7 [K09087]
  HES3 (103558987): hairy and enhancer of split 3 [K09088]
  HEY1 (103550826): hes related family bHLH transcription factor with YRPW motif 1 [K09091]
  HEYL (103564331): hes related family bHLH transcription factor with YRPW motif-like [K09091]
  HEY2 (103568042): hes related family bHLH transcription factor with YRPW motif 2 [K09091]
  IRF1 (103563209): interferon regulatory factor 1 [K09444]
  CCND2 (103567717): cyclin D2 [K10151]
  CCND3 (103563494): cyclin D3 [K10152]
  TUBG2 (103550355): tubulin gamma [K10389]
  103550357: tubulin gamma [K10389]
  UBE3A (103563175): ubiquitin protein ligase E3A [K10587; EC 2.3.2.26]
  UBR4 (103565816): E3 ubiquitin-protein ligase UBR4 [K10691; EC 2.3.2.27]
  TERT (103553592): telomerase reverse transcriptase [K11126; EC 2.7.7.49]
  JAK1 (103560394): Janus kinase 1 [K11217; EC 2.7.10.2]
  TYK2 (103541709): non-receptor tyrosine-protein kinase TYK2-like [K11219; EC 2.7.10.2]
  STAT1 (103548655): signal transducer and activator of transcription 1 [K11220]
  STAT2 (103557548): signal transducer and activator of transcription 2 [K11221]
  TADA3 (103566631): transcriptional adapter 3 [K11315]
  PPP2R3B (103544947): protein phosphatase 2 regulatory subunit B''beta [K11583]
  PPP2R3C (103546408): protein phosphatase 2 regulatory subunit B''gamma [K11583]
  PPP2R3A (103554814): protein phosphatase 2 regulatory subunit B''alpha [K11583]
  PPP2R5D (103548163): protein phosphatase 2 regulatory subunit B'delta [K11584]
  PPP2R5E (103552437): protein phosphatase 2 regulatory subunit B'epsilon [K11584]
  PPP2R5A (103554315): protein phosphatase 2 regulatory subunit B'alpha [K11584]
  PPP2R5C (103556448): protein phosphatase 2 regulatory subunit B'gamma [K11584]
  PPP2R5B (103559135): protein phosphatase 2 regulatory subunit B'beta [K11584]
  CHD4 (103547007): chromodomain-helicase-DNA-binding protein 4 [K11643; EC 5.6.2.-]
  PTGS2 (103547078): prostaglandin-endoperoxide synthase 2 [K11987; EC 1.14.99.1]
  DLG2 (103563450): discs large MAGUK scaffold protein 2 [K12075]
  DLG1 (103559183): disks large homolog 1 [K12076]
  ISG15 (103558553): ISG15 ubiquitin-like modifier [K12159]
  NFX1 (103555018): transcriptional repressor NF-X1 [K12236]
  NHERF1 (103546549): SLC9A3 regulator 1 [K13365]
  BCAP31 (103544516): B-cell receptor-associated protein 31 [K14009]
  BAK1 (103544222): BCL2 antagonist/killer 1 [K14021]
  MX2 (103563002): MX dynamin like GTPase 2 [K14754]
  MX1 (103563008): MX dynamin like GTPase 1 [K14754]
  SCRIB (103543200): scribbled planar cell polarity protein [K16175]
  EIF2AK2 (103548399): eukaryotic translation initiation factor 2 alpha kinase 2 [K16195; EC 2.7.11.1]
  RBL2 (103546526): RB transcriptional corepressor like 2 [K16332]
  THBS1 (103556716): thrombospondin 1 [K16857]
  E2F1 (103541516): transcription factor E2F1 [K17454]
  PRKCZ (103559872): protein kinase [K18952; EC 2.7.11.13]
  COL2A1 (103546826): collagen type II alpha 1 chain [K19719]
  NOTCH2 (103548385): notch 2 [K20994]
  NOTCH3 (103544084): notch 3 [K20995]
  NOTCH4 (103566651): notch 4 [K20996]
  DLG3 (103540997): discs large MAGUK scaffold protein 3 [K21098]
  103540999: disks large homolog 3-like [K21098]

The pathway described above: Human papillomavirus infection - Equus przewalskii (Przewalski's horse)
KEGG pathway epz05165
Class: Human Diseases > Infectious disease: viral
